EMBL GEMs Micromonospora coxensis DSM 45161: Membrane bioenergetics
Organism: Micromonospora coxensis DSM 45161
4 reactions and 7 genes.
The model file names no subsystems; reactions are grouped by the subsystem or pathway that their identifiers have in BiGG, VMH, KEGG or MetaCyc, so a group may be only a fragment of its pathway.

reaction | equation | compartment | EC | gene rule | PMID
FMN reductase  NADPH dependent | FMN + H+ + NADPH -> NADP+ + Flavin mononucleotide reduced | cytosol | - | - | -
Menaquinol oxidase  71 protons | 2 H+ [cytosol] + 0.5 O2 [cytosol] + Menaquinol 7 [cytosol] -> H2O [cytosol] + 2 H+ [extracellular space] + Menaquinone 7 [cytosol] | several | - | WP_088974208.1 and WP_088977362.1 | -
NADH dehydrogenase  Menaquinone 7  no proton | H+ + NADH + Menaquinone 7 -> NAD+ + Menaquinol 7 | cytosol | - | WP_088974593.1 or WP_088977458.1 or WP_088978912.1 | -
Nitrate reductase | 2 H+ [cytosol] + Nitrate [cytosol] + Menaquinol 7 [cytosol] -> H2O [cytosol] + Nitrite [cytosol] + 2 H+ [extracellular space] + Menaquinone 7 [cytosol] | several | - | WP_088976081.1 and WP_088976082.1 | -